EMBL GEMs Sulfitobacter pontiacus DSM 10014: Galactose metabolism
Organism: Sulfitobacter pontiacus DSM 10014
3 reactions and 1 gene.
The model file names no subsystems; reactions are grouped by the subsystem or pathway that their identifiers have in BiGG, VMH, KEGG or MetaCyc, so a group may be only a fragment of its pathway.

- H2O + Raffinose -> D-Galactose + Sucrose in the cytosol. Raffinose galactohydrolase (EC 3.2.1.22), encoded by AB1495_RS10125.
- H2O + Tryptophanyl-beta-D-glucuronide -> D-Glucuronate + H+ + L-Tryptophan in the cytosol. Beta-glucuronidase (tryptophanyl), no gene assigned.
- L-Tryptophan + UDP-D-glucuronate <-> UDP + Tryptophanyl-beta-D-glucuronide in the cytosol. Glucuronosyltransferase (tryptophanyl), no gene assigned.